Organism: Candidatus Tokpelaia hoelldobleri. Proteins placed by automatic annotation (unreviewed entries).

Sub-pathway: nicotinate D-ribonucleotide from nicotinate
Step 1 of 1: nicotinate phosphoribosyltransferase (EC 6.3.4.21). Genes: pncB (BHV28_03410, A0A1U9JT72)
  5-phospho-alpha-D-ribose 1-diphosphate + nicotinate + ATP + H2O = nicotinate beta-D-ribonucleotide + ADP + phosphate + diphosphate [RHEA:36163]

Sub-pathway: deamido-NAD(+) from nicotinate D-ribonucleotide
Step 1 of 1: nicotinate-nucleotide adenylyltransferase (EC 2.7.7.18). Genes: nadD (BHV28_11240, A0A1U9JVA8)
  nicotinate beta-D-ribonucleotide + ATP + H(+) = deamido-NAD(+) + diphosphate [RHEA:22860]

Sub-pathway: NAD(+) from deamido-NAD(+) (L-Gln route)
Step 1 of 1: NAD(+) synthase (glutamine-hydrolyzing) (EC 6.3.5.1). Genes: nadE (BHV28_07870, A0A1U9JUF4)
  deamido-NAD(+) + L-glutamine + ATP + H2O = L-glutamate + AMP + diphosphate + NAD(+) + H(+) [RHEA:24384]

Pathway: NAD(+) biosynthesis (cofactor biosynthesis) in Candidatus Tokpelaia hoelldobleri.
